Organism: Cucumis sativus
Source: MapMan bin assignment (MapMan store resource 536)

1,3-alpha-D-xylosyltransferase (1):
csav3_6g000950

2-keto-3-deoxymanno-octulosonic acid (KDO) (3):
csav3_1g034040, csav3_3g006290, csav3_3g022160

Glycosyl transferase (2):
csav3_3g027760, csav3_1g018440

MapMan bin: Cell wall organisation > pectin > rhamnogalacturonan II > biosynthesis
Identifier: 21.3.3.1
Parent bin: Cell wall organisation > pectin > rhamnogalacturonan II
Child terms with annotated genes: Cell wall organisation > pectin > rhamnogalacturonan II > biosynthesis > 1,3-alpha-D-xylosyltransferase (1); Cell wall organisation > pectin > rhamnogalacturonan II > biosynthesis > 2-keto-3-deoxymanno-octulosonic acid (KDO) biosynthesis (3); Cell wall organisation > pectin > rhamnogalacturonan II > biosynthesis > glycosyl transferase (SIA) (2)
